RNA biosynthesis > RNA polymerase III-dependent transcription
Eucalyptus grandis, MapMan bin assignment (PLAZA 5.0)

Identifier: 15.4
Parent bin: RNA biosynthesis
Child terms with annotated genes: RNA biosynthesis > RNA polymerase III-dependent transcription > TATA-box-binding protein (TBP) (2); RNA biosynthesis > RNA polymerase III-dependent transcription > transcription factor (TFIIIa) (8); RNA biosynthesis > RNA polymerase III-dependent transcription > TFIIIb transcription factor complex (2); RNA biosynthesis > RNA polymerase III-dependent transcription > TFIIIc transcription factor complex (5); RNA biosynthesis > RNA polymerase III-dependent transcription > TFIIIe transcription factor complex (4); RNA biosynthesis > RNA polymerase III-dependent transcription > TFIIIf transcription factor heterodimer (3); RNA biosynthesis > RNA polymerase III-dependent transcription > regulatory protein (MAF1) (1)

RNA biosynthesis > RNA polymerase III-dependent transcription > TATA-box-binding protein (TBP) (2):
LOC104425251, LOC104422271

RNA biosynthesis > RNA polymerase III-dependent transcription > transcription factor (TFIIIa) (8):
Eucgr.A00559, Eucgr.A00563, Eucgr.A00567, Eucgr.A00580, Eucgr.A00584, LOC104423584, LOC104424623, LOC104437804

RNA biosynthesis > RNA polymerase III-dependent transcription > TFIIIb transcription factor complex (2):
- LOC104439057 (hypothetical protein)
- LOC104443341 (transcription factor IIIB 60 kDa subunit)

RNA biosynthesis > RNA polymerase III-dependent transcription > TFIIIc transcription factor complex (5):
- LOC104452591 (zinc finger transcription factor YY1)
- LOC104453084 (general transcription factor 3C polypeptide 3)
- LOC104422989 (uncharacterized LOC104422989)
- LOC104418275 (protein ROOT PRIMORDIUM DEFECTIVE 1)
- Eucgr.L03232

RNA biosynthesis > RNA polymerase III-dependent transcription > TFIIIe transcription factor complex (4):
LOC104448923 LOC104421729 LOC104424424 LOC104449926

RNA biosynthesis > RNA polymerase III-dependent transcription > TFIIIf transcription factor heterodimer (3):
LOC104456864, LOC104424353, LOC104438141

RNA biosynthesis > RNA polymerase III-dependent transcription > regulatory protein (MAF1) (1):
LOC104453737
